S-adenosyl-L-methionine biosynthesis in Allorhizobium borbori

Class: Amino-acid biosynthesis. Proteins placed by automatic annotation (unreviewed entries).

Other members. Genes: GGQ66_000107 (A0A7W6JY25)
